One subsystem of Path2Models BMID000000140786, a genome-scale metabolic model of Burkholderia phytofirmans (strain DSM 17436 / PsJN): 7 reactions and 8 genes.
The model assigns no subsystems; reactions are grouped by the KEGG pathway of their KEGG reaction, so a group may be only a fragment of its pathway. Arrows are two-way because the pipeline did not curate directions.

reaction | equation | compartment | EC | gene rule | PMID
Protocatechuate:oxygen 3,4-oxidoreductase (decyclizing) | 2 H(+) + 3-carboxy-cis,cis-muconate(3-) <-> 3,4-dihydroxybenzoate + dioxygen | intracellular | 1.13.11.3 | Bphyt_6760 or Bphyt_6761 or MetaCyc_GJEX_6836_MONOMER or MetaCyc_GJEX_6837_MONOMER | -
4,5-Dihydroxyphthalate carboxy-lyase (3,4-dihydroxybenzoate-forming) | H(+) + 4,5-dihydroxyphthalate(2-) <-> CO(2) + 3,4-dihydroxybenzoate | intracellular | 4.1.1.55 | Bphyt_2225 or MetaCyc_GJEX_2245_MONOMER | -
4-Hydroxyphthalate carboxy-lyase | H(+) + 4-Hydroxyphthalate <-> CO(2) + 3-hydroxybenzoate | intracellular | 4.1.1.55 | Bphyt_2225 | -
phenanthrene 9,10-monooxygenase | H2O + 9,10-epoxy-9,10-dihydrophenanthrene + NAD(+) <-> H(+) + NADH(2-) + phenanthrene + dioxygen | intracellular | 1.14.13.- | Bphyt_3225 | -
R05655 | H2O + 1-phenanthrol + NAD(+) <-> H(+) + NADH(2-) + phenanthrene + dioxygen | intracellular | 1.14.13.- | Bphyt_3225 | -
phenanthrene 1,2-monooxygenase | H2O + 1,2-epoxy-1,2-dihydrophenanthrene + NAD(+) <-> H(+) + NADH(2-) + phenanthrene + dioxygen | intracellular | 1.14.13.- | Bphyt_3225 | -
R07687 | 2 H(+) + dioxygen + acene + 2 e(-) <-> Anthracene-9,10-dihydrodiol | intracellular | 1.14.-.- | Bphyt_1856 | -

Subsystem: Polycyclic aromatic hydrocarbon degradation